2-deoxy-D-ribose 1-phosphate degradation in Lederbergia lenta

Class: Carbohydrate degradation. Proteins placed by automatic annotation (unreviewed entries).

Sub-pathway: D-glyceraldehyde 3-phosphate and acetaldehyde from 2-deoxy-alpha-D-ribose 1-phosphate
Step 2 of 2: deoxyribose-phosphate aldolase (EC 4.1.2.4). Genes: deoC (NCTC4824_01649, A0A2X4YVS4)
  2-deoxy-D-ribose 5-phosphate = D-glyceraldehyde 3-phosphate + acetaldehyde [RHEA:12821]
